Protein homeostasis > proteolysis > serine-type peptidase activities > chloroplast Clp-type protease complex > non-proteolytic core component ClpR
Eragrostis curvula, MapMan bin assignment (PLAZA 5.0)

Identifier: 19.4.2.9.2
Parent bin: Protein homeostasis > proteolysis > serine-type peptidase activities > chloroplast Clp-type protease complex

Genes assigned to this bin (5):
EJB05_06657, EJB05_52605, EJB05_32346, EJB05_48349, EJB05_55642
